UMP biosynthesis via de novo pathway in Sporormia fimetaria CBS 119925

Class: Pyrimidine metabolism. Proteins placed by automatic annotation (unreviewed entries).

Sub-pathway: (S)-dihydroorotate from bicarbonate
Step 2 of 3: aspartate carbamoyltransferase (EC 2.1.3.2); carbamoyl-phosphate synthase (glutamine-hydrolyzing) (EC 6.3.5.5); carbamoyl-phosphate synthase (ammonia) (EC 6.3.4.16); glutaminase (EC 3.5.1.2). Genes: M011DRAFT_412965 (A0A6A6UXY9)
  carbamoyl phosphate + L-aspartate = N-carbamoyl-L-aspartate + phosphate + H(+) [RHEA:20013]
  hydrogencarbonate + L-glutamine + 2 ATP + H2O = carbamoyl phosphate + L-glutamate + 2 ADP + phosphate + 2 H(+) [RHEA:18633]
  hydrogencarbonate + NH4(+) + 2 ATP = carbamoyl phosphate + 2 ADP + phosphate + 2 H(+) [RHEA:18029]
  L-glutamine + H2O = L-glutamate + NH4(+) [RHEA:15889]

Sub-pathway: orotate from (S)-dihydroorotate (quinone route)
Step 1 of 1: dihydroorotate dehydrogenase (quinone) (EC 1.3.5.2). Genes: M011DRAFT_468737 (A0A6A6V6Y5)
  (S)-dihydroorotate + a quinone = orotate + a quinol [RHEA:30187]

Sub-pathway: UMP from orotate
Step 1 of 2: orotate phosphoribosyltransferase (EC 2.4.2.10). Genes: M011DRAFT_400117 (A0A6A6VF52)
  orotidine 5'-phosphate + diphosphate = orotate + 5-phospho-alpha-D-ribose 1-diphosphate [RHEA:10380]

Not placed at a step:
Member: dihydroorotate oxidase (fumarate) (EC 1.3.98.1). Genes: M011DRAFT_401150 (A0A6A6VF32)
  (S)-dihydroorotate + fumarate = orotate + succinate [RHEA:30059]
Other members. Genes: M011DRAFT_403277 (A0A6A6VD57), M011DRAFT_475633 (A0A6A6VIM0)
